A KEGG organism pathway
Organism: Mycobacterium lentiflavum (Prokaryotes > Bacteria > Actinomycetota > Mycobacterium)
Projected from a reference pathway through KEGG orthologs, so not all of it need apply to this organism.

## Reaction sequence 1
(1) Pyruvate + Thiamin diphosphate => 2-(alpha-Hydroxyethyl)thiamine diphosphate. Pyruvate + Thiamin diphosphate <=> 2-(alpha-Hydroxyethyl)thiamine diphosphate + CO2 (R00014, EC 1.2.4.1). Catalysed by pyruvate dehydrogenase E1 component subunit alpha: pdhA (MJO58_15270); pyruvate dehydrogenase E1 component subunit beta: MJO58_15275; pyruvate dehydrogenase E1 component: aceE (MJO58_16805).
(2) 2-(alpha-Hydroxyethyl)thiamine diphosphate + Enzyme N6-(lipoyl)lysine <=> [Dihydrolipoyllysine-residue acetyltransferase] S-acetyldihydrolipoyllysine + Thiamin diphosphate (R03270, EC 1.2.4.1). Catalysed by pyruvate dehydrogenase E1 component subunit alpha: pdhA; pyruvate dehydrogenase E1 component subunit beta: MJO58_15275; pyruvate dehydrogenase E1 component: aceE.
(3) [Dihydrolipoyllysine-residue acetyltransferase] S-acetyldihydrolipoyllysine <=> Acetyl-CoA + Enzyme N6-(dihydrolipoyl)lysine. Acetyl-CoA + Enzyme N6-(dihydrolipoyl)lysine <=> CoA + [Dihydrolipoyllysine-residue acetyltransferase] S-acetyldihydrolipoyllysine (R02569, EC 2.3.1.12). Catalysed by pyruvate dehydrogenase E2 component (dihydrolipoyllysine-residue acetyltransferase): MJO58_15280, sucB (MJO58_16555).
Alternative to steps 1-3: Pyruvate => Acetyl-CoA. Pyruvate + CoA + NAD+ <=> Acetyl-CoA + CO2 + NADH + H+ (R00209, EC 1.2.1.104). Catalysed by pyruvate dehydrogenase E1 component subunit alpha: pdhA; pyruvate dehydrogenase E1 component subunit beta: MJO58_15275; pyruvate dehydrogenase E1 component: aceE; dihydrolipoyl dehydrogenase: lpdA (MJO58_03680); pyruvate dehydrogenase E2 component (dihydrolipoyllysine-residue acetyltransferase): MJO58_15280, sucB. Alternatively: 2 Reduced ferredoxin + Acetyl-CoA + CO2 + 2 H+ <=> 2 Oxidized ferredoxin + Pyruvate + CoA (R01196, EC 1.2.7.11). Catalysed by 2-oxoglutarate/2-oxoacid ferredoxin oxidoreductase subunit alpha: MJO58_19060; 2-oxoglutarate/2-oxoacid ferredoxin oxidoreductase subunit beta: MJO58_19055.
(4) Enzyme N6-(dihydrolipoyl)lysine <=> Enzyme N6-(lipoyl)lysine. Enzyme N6-(dihydrolipoyl)lysine + NAD+ <=> Enzyme N6-(lipoyl)lysine + NADH + H+ (R07618, EC 1.8.1.4). Catalysed by dihydrolipoyl dehydrogenase: lpdA.

## Reaction sequence 2
(1) Acetyl-CoA <=> Acetyl phosphate. Acetyl-CoA + Orthophosphate <=> CoA + Acetyl phosphate (R00230, EC 2.3.1.8). Catalysed by phosphate acetyltransferase: pta (MJO58_03250).
(2) Acetyl phosphate <=> Acetate. ATP + Acetate <=> ADP + Acetyl phosphate (R00315, EC 2.7.2.1). Catalysed by acetate kinase: MJO58_03255.

## Reaction sequence 3
(1) Phosphoenolpyruvate + CO2 => Oxaloacetate. Orthophosphate + Oxaloacetate <=> H2O + Phosphoenolpyruvate + CO2 (R00345, EC 4.1.1.31). Catalysed by phosphoenolpyruvate carboxylase: ppc (MJO58_11255).
(2) Oxaloacetate <=> (S)-Malate. (S)-Malate + NAD+ <=> Oxaloacetate + NADH + H+ (R00342, EC 1.1.1.37). Catalysed by malate dehydrogenase: MJO58_20675.

## Further reactions
Pyruvate <=> Phosphoenolpyruvate. ATP + Pyruvate + Orthophosphate <=> AMP + Phosphoenolpyruvate + Diphosphate (R00206, EC 2.7.9.1). Catalysed by pyruvate, orthophosphate dikinase: MJO58_21305.
Pyruvate <=> Phosphoenolpyruvate. ATP + Pyruvate + H2O <=> AMP + Phosphoenolpyruvate + Orthophosphate (R00199, EC 2.7.9.2). Catalysed by pyruvate, water dikinase: ppsA (MJO58_15505).
Phosphoenolpyruvate => Pyruvate. ATP + Pyruvate <=> ADP + Phosphoenolpyruvate (R00200, EC 2.7.1.40). Catalysed by pyruvate kinase: pyk (MJO58_12070).
Acetyl phosphate => Acetate. Acetyl phosphate + H2O <=> Acetate + Orthophosphate (R00317, EC 3.6.1.7). Catalysed by acylphosphatase: MJO58_08880.
Acetate <=> Acetyl adenylate. ATP + Acetate <=> Diphosphate + Acetyl adenylate (R00316, EC 6.2.1.1). Catalysed by acetyl-CoA synthetase: acsA (MJO58_15265), acs (MJO58_25580).
Acetyl adenylate <=> Acetyl-CoA. Acetyl adenylate + CoA <=> AMP + Acetyl-CoA (R00236, EC 6.2.1.1). Catalysed by acetyl-CoA synthetase: acsA, acs.
Acetyl-CoA => Acetoacetyl-CoA. 2 Acetyl-CoA <=> CoA + Acetoacetyl-CoA (R00238, EC 2.3.1.9). Catalysed by acetyl-CoA C-acetyltransferase: MJO58_02355, MJO58_07855, MJO58_13130, MJO58_13890, MJO58_17595, MJO58_19895, MJO58_20050, MJO58_21575, MJO58_22800, MJO58_23065, MJO58_23345, MJO58_23905, MJO58_24840.
Acetyl-CoA => (S)-Malate. (S)-Malate + CoA <=> Acetyl-CoA + H2O + Glyoxylate (R00472, EC 2.3.3.9). Catalysed by malate synthase: MJO58_13775.
(S)-Malate <=> Pyruvate. (S)-Malate + NAD+ <=> Pyruvate + CO2 + NADH + H+ (R00214, EC 1.1.1.38). Catalysed by malate dehydrogenase (oxaloacetate-decarboxylating): MJO58_18335, MJO58_20670.
Pyruvate => Oxaloacetate. ATP + Pyruvate + HCO3- <=> ADP + Orthophosphate + Oxaloacetate (R00344, EC 6.4.1.1). Catalysed by pyruvate carboxylase: MJO58_08735.
Pyruvate => Acetate. Pyruvate + Ubiquinone + H2O <=> Acetate + Ubiquinol + CO2 (R03145, EC 1.2.5.1). Catalysed by pyruvate dehydrogenase (quinone): MJO58_06910.
Acetyl-CoA => Malonyl-CoA. ATP + Acetyl-CoA + HCO3- <=> ADP + Orthophosphate + Malonyl-CoA (R00742, EC 6.4.1.2). Catalysed by acetyl-CoA carboxylase biotin carboxyl carrier protein: MJO58_06560; acetyl-CoA/propionyl-CoA/long-chain acyl-CoA carboxylase, biotin carboxylase, biotin carboxyl carrier protein: MJO58_06065; acetyl-CoA/propionyl-CoA carboxylase carboxyl transferase subunit: MJO58_16840.
Acetyl-CoA => alpha-Isopropylmalate. alpha-Isopropylmalate + CoA <=> Acetyl-CoA + 3-Methyl-2-oxobutanoic acid + H2O (R01213, EC 2.3.3.13). Catalysed by 2-isopropylmalate synthase: leuA (MJO58_26005).
Phosphoenolpyruvate => Pyruvate. Nucleoside triphosphate + Pyruvate <=> NDP + Phosphoenolpyruvate (R02320, EC 2.7.1.40). Catalysed by pyruvate kinase: pyk.
Oxaloacetate <=> Phosphoenolpyruvate. GTP + Oxaloacetate <=> GDP + Phosphoenolpyruvate + CO2 (R00431, EC 4.1.1.32). Catalysed by phosphoenolpyruvate carboxykinase (GTP): MJO58_02135.
Oxaloacetate <=> Phosphoenolpyruvate. ITP + Oxaloacetate <=> IDP + Phosphoenolpyruvate + CO2 (R00726, EC 4.1.1.32). Catalysed by phosphoenolpyruvate carboxykinase (GTP): MJO58_02135.
(S)-Malate <=> Fumarate. (S)-Malate <=> Fumarate + H2O (R01082, EC 4.2.1.2). Catalysed by fumarate hydratase, class II: MJO58_21465.
(S)-Malate <=> Oxaloacetate. (S)-Malate + FAD <=> Oxaloacetate + FADH2 (R01257, EC 1.1.5.4). Catalysed by malate dehydrogenase (quinone): mqo (MJO58_09315).
(S)-Lactate => Acetate. (S)-Lactate + Oxygen <=> Acetate + CO2 + H2O (R00319, EC 1.13.12.4). Catalysed by lactate 2-monooxygenase: MJO58_09045.
Ethanol <=> Acetaldehyde. Ethanol + NADP+ <=> Acetaldehyde + NADPH + H+ (R00746, EC 1.1.1.2). Catalysed by alcohol dehydrogenase (NADP+): MJO58_08045.
Acetaldehyde <=> Acetyl-CoA. Acetaldehyde + CoA + NAD+ <=> Acetyl-CoA + NADH + H+ (R00228, EC 1.2.1.10). Catalysed by acetaldehyde dehydrogenase: MJO58_19420, MJO58_24900.
Acetaldehyde <=> Acetate. Acetaldehyde + NAD+ + H2O <=> Acetate + NADH + H+ (R00710, EC 1.2.1.3). Catalysed by aldehyde dehydrogenase (NAD+): MJO58_00520, MJO58_01385, MJO58_01665, MJO58_02235, MJO58_19480, MJO58_20870, MJO58_21190, MJO58_24470.
Acetaldehyde <=> Acetate. Acetaldehyde + NADP+ + H2O <=> Acetate + NADPH + H+ (R00711, EC 1.2.1.-). Catalysed by aldehyde dehydrogenase: MJO58_03660.
Ethanol <=> Acetaldehyde. Ethanol + NAD+ <=> Acetaldehyde + NADH + H+ (R00754, EC 1.1.1.1). Catalysed by S-(hydroxymethyl)glutathione dehydrogenase / alcohol dehydrogenase: MJO58_17600, MJO58_24505; alcohol dehydrogenase, propanol-preferring: MJO58_13855.
(R)-S-Lactoylglutathione => (R)-Lactate. (R)-S-Lactoylglutathione + H2O <=> Glutathione + (R)-Lactate (R01736, EC 3.1.2.6). Catalysed by hydroxyacylglutathione hydrolase: MJO58_10685.
(R)-S-Lactoylglutathione <=> Methylglyoxal. (R)-S-Lactoylglutathione <=> Glutathione + Methylglyoxal (R02530, EC 4.4.1.5). Catalysed by lactoylglutathione lyase: MJO58_17025.

## Other genes on the map
MJO58_13940: alpha-hydroxy-acid oxidizing protein [K29125; EC 1.1.5.15]

This pathway is Pyruvate metabolism - Mycobacterium lentiflavum.
KEGG pathway mlw00620
Class: Metabolism > Carbohydrate metabolism

## Modules complete in this genome
Phosphate acetyltransferase-acetate kinase pathway, acetyl-CoA => acetate (M00579)
CAM (Crassulacean acid metabolism), dark (M00168)
Pyruvate oxidation, pyruvate => acetyl-CoA (M00307)
